EMBL GEMs Streptomyces olivochromogenes DSM 40451: Glycerophospholipid metabolism
Organism: Streptomyces olivochromogenes DSM 40451
86 reactions and 22 genes.
The model file names no subsystems; reactions are grouped by the subsystem or pathway that their identifiers have in BiGG, VMH, KEGG or MetaCyc, so a group may be only a fragment of its pathway.

- 2-Acyl-sn-glycero-3-phosphoethanolamine (n-C12:0) + ATP + Dodecanoate (n-C12:0) => AMP + Phosphatidylethanolamine (didodecanoyl, n-C12:0) + Diphosphate in the cytosol. 2-acyl-glycerophospho-ethanolamine acyltransferase (n-C12:0), encoded by WP_067363618.1 or WP_067383238.1.
- 2-Acyl-sn-glycero-3-phosphoethanolamine (n-C14:0) + ATP + Tetradecanoate (n-C14:0) => AMP + Phosphatidylethanolamine (ditetradecanoyl, n-C14:0) + Diphosphate in the cytosol. 2-acyl-glycerophospho-ethanolamine acyltransferase (n-C14:0), encoded by WP_067363618.1 or WP_067383238.1.
- 2-Acyl-sn-glycero-3-phosphoethanolamine (n-C18:1) + ATP + Octadecenoate (n-C18:1) => AMP + Phosphatidylethanolamine (dioctadec-11-enoyl, n-C18:1) + Diphosphate in the cytosol. 2-acyl-glycerophospho-ethanolamine acyltransferase (n-C18:1), encoded by WP_067363618.1 or WP_067383238.1.
- 2-Acyl-sn-glycero-3-phosphoglycerol (n-C12:0) + ATP + Dodecanoate (n-C12:0) => AMP + Phosphatidylglycerol (didodecanoyl, n-C12:0) + Diphosphate in the cytosol. 2-acyl-glycerophospho-glycerol acyltransferase (n-C12:0), encoded by WP_067363618.1 or WP_067383238.1.
- 2-Acyl-sn-glycero-3-phosphoglycerol (n-C14:0) + ATP + Tetradecanoate (n-C14:0) => AMP + Phosphatidylglycerol (ditetradecanoyl, n-C14:0) + Diphosphate in the cytosol. 2-acyl-glycerophospho-glycerol acyltransferase (n-C14:0), encoded by WP_067363618.1 or WP_067383238.1.
- 2-Acyl-sn-glycero-3-phosphoglycerol (n-C18:1) + ATP + Octadecenoate (n-C18:1) => AMP + Phosphatidylglycerol (dioctadec-11-enoyl, n-C18:1) + Diphosphate in the cytosol. 2-acyl-glycerophospho-glycerol acyltransferase (n-C18:1), encoded by WP_067363618.1 or WP_067383238.1.
- H+ + Octadecanoyl-ACP (n-C18:0ACP) + Phosphate => Acyl carrier protein + Octadecanoyl-phosphate (n-C18:0) in the cytosol. Acyl-(acyl carrier protein):phosphate acyltransferase (C18:0), no gene assigned.
- H2O + Octadecanoyl-phosphate (n-C18:0) => 2 H+ + Octadecanoate (n-C18:0) + Phosphate in the cytosol. Acylphosphatase (C18:0), encoded by WP_054235378.1.
- 2-Acyl-sn-glycero-3-phosphoethanolamine (n-C18:0) + ATP + Octadecanoate (n-C18:0) => AMP + Phosphatidylethanolamine (dioctadecanoyl, n-C18:0) + Diphosphate in the cytosol. 2-acyl-glycerophospho-ethanolamine acyltransferase (n-C18:0) (EC 2.3.1.40), encoded by WP_067363618.1 or WP_067383238.1.
- 2-Acyl-sn-glycero-3-phosphoglycerol (n-C18:0) + ATP + Octadecanoate (n-C18:0) => AMP + Phosphatidylglycerol (dioctadecanoyl, n-C18:0) + Diphosphate in the cytosol. 2-acyl-glycerophospho-glycerol acyltransferase (n-C18:0), encoded by WP_067363618.1 or WP_067383238.1.
- 1,2-Diacyl-sn-glycerol (dioctadecanoyl, n-C18:0) + ATP => ADP + H+ + 1,2-dioctadecanoyl-sn-glycerol 3-phosphate in the cytosol. Diacylglycerol kinase (n-C18:0), encoded by WP_067368707.1.
- CTP + H+ + 1,2-dioctadecanoyl-sn-glycerol 3-phosphate => CDP-1,2-dioctadecanoylglycerol + Diphosphate in the cytosol. CDP-diacylglycerol synthetase (n-C18:0) (EC 2.7.7.41), no gene assigned.
- CDP-1,2-dioctadecanoylglycerol + L-Serine => CMP + H+ + Phosphatidylserine (dioctadecanoyl, n-C18:0) in the cytosol. Phosphatidylserine syntase (n-C18:0) (EC 2.7.8.8), no gene assigned.
- H+ + Phosphatidylserine (dioctadecanoyl, n-C18:0) => CO2 + Phosphatidylethanolamine (dioctadecanoyl, n-C18:0) in the cytosol. Phosphatidylserine decarboxylase (n-C18:0) (EC 4.1.1.65), no gene assigned.
- Sn-Glycero-3-phosphocholine + H2O => Choline + Glycerol 3-phosphate + H+ in the cytosol. Glycerophosphodiester phosphodiesterase (Glycerophosphocholine) (EC 3.1.4.46), encoded by WP_067364084.1 or WP_067371387.1.
- Dodecanoyl-ACP (n-C12:0ACP) + Glycerol 3-phosphate => 1-dodecanoyl-sn-glycerol 3-phosphate + Acyl carrier protein in the cytosol. Glycerol-3-phosphate acyltransferase (C12:0) (EC 2.3.1.15), no gene assigned.
- 1-dodecanoyl-sn-glycerol 3-phosphate + Dodecanoyl-ACP (n-C12:0ACP) => Acyl carrier protein + 1,2-didodecanoyl-sn-glycerol 3-phosphate in the cytosol. 1-tetradecanoyl-sn-glycerol 3-phosphate O-acyltransferase (n-C12:0) (EC 2.3.1.51), encoded by WP_067360803.1.
- H2O + 1,2-didodecanoyl-sn-glycerol 3-phosphate => 1,2-Diacyl-sn-glycerol (didodecanoyl, n-C12:0) + Phosphate in the cytosol. Phosphatidate phosphatase (n-C12:0), no gene assigned.
- 1,2-Diacyl-sn-glycerol (didodecanoyl, n-C12:0) + ATP => ADP + H+ + 1,2-didodecanoyl-sn-glycerol 3-phosphate in the cytosol. Diacylglycerol kinase (n-C12:0), encoded by WP_067368707.1.
- Glycerol 3-phosphate + Myristoyl-ACP (n-C14:0ACP) => 1-tetradecanoyl-sn-glycerol 3-phosphate + Acyl carrier protein in the cytosol. Glycerol-3-phosphate acyltransferase (C14:0) (EC 2.3.1.15), no gene assigned.
- 1-tetradecanoyl-sn-glycerol 3-phosphate + Myristoyl-ACP (n-C14:0ACP) => Acyl carrier protein + 1,2-ditetradecanoyl-sn-glycerol 3-phosphate in the cytosol. 1-tetradecanoyl-sn-glycerol 3-phosphate O-acyltransferase (n-C14:0) (EC 2.3.1.51), encoded by WP_067360803.1.
- H2O + 1,2-ditetradecanoyl-sn-glycerol 3-phosphate => 1,2-Diacyl-sn-glycerol (ditetradecanoyl, n-C14:0) + Phosphate in the cytosol. Phosphatidate phosphatase (n-C14:0), no gene assigned.
- 1,2-Diacyl-sn-glycerol (ditetradecanoyl, n-C14:0) + ATP => ADP + H+ + 1,2-ditetradecanoyl-sn-glycerol 3-phosphate in the cytosol. Diacylglycerol kinase (n-C14:0), encoded by WP_067368707.1.
- Glycerol 3-phosphate + Cis-tetradec-7-enoyl-[acyl-carrier protein] (n-C14:1) => 1-tetradec-7-enoyl-sn-glycerol 3-phosphate + Acyl carrier protein in the cytosol. Glycerol-3-phosphate acyltransferase (C14:1) (EC 2.3.1.15), no gene assigned.
- 1-tetradec-7-enoyl-sn-glycerol 3-phosphate + Cis-tetradec-7-enoyl-[acyl-carrier protein] (n-C14:1) => Acyl carrier protein + 1,2-ditetradec-7-enoyl-sn-glycerol 3-phosphate in the cytosol. 1-tetradec-7-enoyl-sn-glycerol 3-phosphate O-acyltransferase (n-C14:1) (EC 2.3.1.51), encoded by WP_067360803.1.
- H2O + 1,2-ditetradec-7-enoyl-sn-glycerol 3-phosphate => 1,2-Diacyl-sn-glycerol (ditetradec-7-enoyl, n-C14:1) + Phosphate in the cytosol. Phosphatidate phosphatase (n-C14:1), no gene assigned.
- 1,2-Diacyl-sn-glycerol (ditetradec-7-enoyl, n-C14:1) + ATP => ADP + H+ + 1,2-ditetradec-7-enoyl-sn-glycerol 3-phosphate in the cytosol. Diacylglycerol kinase (n-C14:1), encoded by WP_067368707.1.
- Glycerol 3-phosphate + Palmitoyl-ACP (n-C16:0ACP) => 1-hexadecanoyl-sn-glycerol 3-phosphate + Acyl carrier protein in the cytosol. Glycerol-3-phosphate acyltransferase (C16:0) (EC 2.3.1.15), no gene assigned.
- 1-hexadecanoyl-sn-glycerol 3-phosphate + Palmitoyl-ACP (n-C16:0ACP) => Acyl carrier protein + 1,2-dihexadecanoyl-sn-glycerol 3-phosphate in the cytosol. 1-hexadecanoyl-sn-glycerol 3-phosphate O-acyltransferase (n-C16:0) (EC 2.3.1.51), encoded by WP_067360803.1 or WP_067378728.1 or WP_096240017.1.
- CTP + H+ + 1,2-dihexadecanoyl-sn-glycerol 3-phosphate => CDP-1,2-dihexadecanoylglycerol + Diphosphate in the cytosol. CDP-diacylglycerol synthetase (n-C16:0) (EC 2.7.7.41), encoded by WP_079065129.1.
- CDP-1,2-dihexadecanoylglycerol + Myo-Inositol => CMP + H+ + Phosphatidyl 1D myo inositol in the cytosol. CDPPT160, encoded by WP_079064919.1.
- CDP-1,2-dihexadecanoylglycerol + Glycerol 3-phosphate => CMP + H+ + Phosphatidylglycerophosphate (dihexadecanoyl, n-C16:0) in the cytosol. Phosphatidylglycerol synthase (n-C16:0) (EC 2.7.8.5), encoded by WP_067375143.1 or WP_067379101.1.
- CDP-1,2-dihexadecanoylglycerol + L-Serine => CMP + H+ + Phosphatidylserine (dihexadecanoyl, n-C16:0) in the cytosol. Phosphatidylserine syntase (n-C16:0) (EC 2.7.8.8), no gene assigned.
- H+ + Phosphatidylserine (dihexadecanoyl, n-C16:0) => CO2 + Phosphatidylethanolamine (dihexadecanoyl, n-C16:0) in the cytosol. Phosphatidylserine decarboxylase (n-C16:0) (EC 4.1.1.65), no gene assigned.
- H2O + 1,2-dihexadecanoyl-sn-glycerol 3-phosphate => 1,2-Diacyl-sn-glycerol (dihexadecanoyl, n-C16:0) + Phosphate in the cytosol. Phosphatidate phosphatase (n-C16:0) (EC 3.1.3.4), encoded by WP_067378492.1.
- 1,2-Diacyl-sn-glycerol (dihexadecanoyl, n-C16:0) + ATP => ADP + H+ + 1,2-dihexadecanoyl-sn-glycerol 3-phosphate in the cytosol. Diacylglycerol kinase (n-C16:0) (EC 2.7.1.107), encoded by WP_067368707.1 or WP_067370861.1.
- Glycerol 3-phosphate + Cis-hexadec-9-enoyl-[acyl-carrier protein] (n-C16:1) => 1-hexadec-9-enoyl-sn-glycerol 3-phosphate + Acyl carrier protein in the cytosol. Glycerol-3-phosphate acyltransferase (C16:1) (EC 2.3.1.15), no gene assigned.
- 1-hexadec-9-enoyl-sn-glycerol 3-phosphate + Cis-hexadec-9-enoyl-[acyl-carrier protein] (n-C16:1) => Acyl carrier protein + 1,2-dihexadec-9-enoyl-sn-glycerol 3-phosphate in the cytosol. 1-hexadec-7-enoyl-sn-glycerol 3-phosphate O-acyltransferase (n-C16:1) (EC 2.3.1.51), encoded by WP_067360803.1 or WP_096240017.1.
- H2O + 1,2-dihexadec-9-enoyl-sn-glycerol 3-phosphate => 1,2-Diacyl-sn-glycerol (dihexadec-9-enoyl, n-C16:1) + Phosphate in the cytosol. Phosphatidate phosphatase (n-C16:1), no gene assigned.
- 1,2-Diacyl-sn-glycerol (dihexadec-9-enoyl, n-C16:1) + ATP => ADP + H+ + 1,2-dihexadec-9-enoyl-sn-glycerol 3-phosphate in the cytosol. Diacylglycerol kinase (n-C16:1), encoded by WP_067368707.1.
- Glycerol 3-phosphate + Octadecanoyl-ACP (n-C18:0ACP) => 1-octadecanoyl-sn-glycerol 3-phosphate + Acyl carrier protein in the cytosol. Glycerol-3-phosphate acyltransferase (C18:0) (EC 2.3.1.15), no gene assigned.
- 1-octadecanoyl-sn-glycerol 3-phosphate + Octadecanoyl-ACP (n-C18:0ACP) => Acyl carrier protein + 1,2-dioctadecanoyl-sn-glycerol 3-phosphate in the cytosol. 1-octadecanoyl-sn-glycerol 3-phosphate O-acyltransferase (n-C18:0) (EC 2.3.1.51), encoded by WP_067360803.1 or WP_096240017.1.
- Glycerol 3-phosphate + Cis-octadec-11-enoyl-[acyl-carrier protein] (n-C18:1) => 1-octadec-11-enoyl-sn-glycerol 3-phosphate + Acyl carrier protein in the cytosol. Glycerol-3-phosphate acyltransferase (C18:1) (EC 2.3.1.15), no gene assigned.
- 1-octadec-11-enoyl-sn-glycerol 3-phosphate + Cis-octadec-11-enoyl-[acyl-carrier protein] (n-C18:1) => Acyl carrier protein + 1,2-dioctadec-11-enoyl-sn-glycerol 3-phosphate in the cytosol. 1-octadec-7-enoyl-sn-glycerol 3-phosphate O-acyltransferase (n-C18:1) (EC 2.3.1.51), encoded by WP_067360803.1 or WP_096240017.1.
- H2O + 1,2-dioctadec-11-enoyl-sn-glycerol 3-phosphate => 1,2-Diacyl-sn-glycerol (dioctadec-11-enoyl, n-C18:1) + Phosphate in the cytosol. Phosphatidate phosphatase (n-C18:1), no gene assigned.
- 1,2-Diacyl-sn-glycerol (dioctadec-11-enoyl, n-C18:1) + ATP => ADP + H+ + 1,2-dioctadec-11-enoyl-sn-glycerol 3-phosphate in the cytosol. Diacylglycerol kinase (n-C18:1), encoded by WP_067368707.1.
- Glycerol 3-phosphate + NAD+ <=> Dihydroxyacetone phosphate + H+ + NADH in the cytosol. Glycerol-3-phosphate dehydrogenase (NAD) (EC 1.1.1.94), encoded by WP_067366946.1 or WP_067371016.1 or WP_067374773.1.
- Glycerophosphoglycerol + H2O => Glycerol + Glycerol 3-phosphate + H+ in the cytosol. Glycerophosphodiester phosphodiesterase (Glycerophosphoglycerol) (EC 3.1.4.46), encoded by WP_067364084.1.
- 2-tetradec-7-enoyl-sn-glycerol 3-phosphate + H2O => Glycerol 3-phosphate + 2 H+ + Tetradecenoate (n-C14:1) in the cytosol. Lysophospholipase L2 (2-acylglycerophosphotidate, n-C14:1) (EC 3.1.1.5), no gene assigned.
- 2-Acyl-sn-glycero-3-phosphoethanolamine (n-C14:1) + ATP + Tetradecenoate (n-C14:1) => AMP + Phosphatidylethanolamine (ditetradec-7-enoyl, n-C14:1) + Diphosphate in the cytosol. 2-acyl-glycerophospho-ethanolamine acyltransferase (n-C14:1), encoded by WP_067363618.1 or WP_067383238.1.
- 2-Acyl-sn-glycero-3-phosphoglycerol (n-C14:1) + ATP + Tetradecenoate (n-C14:1) => AMP + Phosphatidylglycerol (ditetradec-7-enoyl, n-C14:1) + Diphosphate in the cytosol. 2-acyl-glycerophospho-glycerol acyltransferase (n-C14:1), encoded by WP_067363618.1 or WP_067383238.1.
- 2-hexadec-9-enoyl-sn-glycerol 3-phosphate + H2O => Glycerol 3-phosphate + 2 H+ + Hexadecenoate (n-C16:1) in the cytosol. Lysophospholipase L2 (2-acylglycerophosphotidate, n-C16:1), no gene assigned.
- 2-Acyl-sn-glycero-3-phosphoethanolamine (n-C16:1) + ATP + Hexadecenoate (n-C16:1) => AMP + Phosphatidylethanolamine (dihexadec-9enoyl, n-C16:1) + Diphosphate in the cytosol. 2-acyl-glycerophospho-ethanolamine acyltransferase (n-C16:1), encoded by WP_067363618.1 or WP_067383238.1.
- 2-Acyl-sn-glycero-3-phosphoglycerol (n-C16:1) + ATP + Hexadecenoate (n-C16:1) => AMP + Phosphatidylglycerol (dihexadec-9-enoyl, n-C16:1) + Diphosphate in the cytosol. 2-acyl-glycerophospho-glycerol acyltransferase (n-C16:1), encoded by WP_067363618.1 or WP_067383238.1.
- 2-Acyl-sn-glycero-3-phosphoethanolamine (n-C16:0) + H2O => Sn-Glycero-3-phosphoethanolamine + H+ + Hexadecanoate (n-C16:0) in the cytosol. Lysophospholipase L2 (2-acylglycerophosphoethanolamine, n-C16:0) (EC 3.1.1.5), encoded by WP_067373327.1.
- Sn-Glycero-3-phosphoethanolamine + H2O => Ethanolamine + Glycerol 3-phosphate + H+ in the cytosol. Glycerophosphodiester phosphodiesterase (Glycerophosphoethanolamine) (EC 3.1.4.46), encoded by WP_067364084.1 or WP_067365776.1 or WP_067366202.1 or WP_067371387.1 or WP_067376890.1.
- 2-Acyl-sn-glycero-3-phosphoethanolamine (n-C16:0) + ATP + Hexadecanoate (n-C16:0) => AMP + Phosphatidylethanolamine (dihexadecanoyl, n-C16:0) + Diphosphate in the cytosol. 2-acyl-glycerophospho-ethanolamine acyltransferase (n-C16:0) (EC 2.3.1.40), encoded by WP_067363618.1 or WP_067383238.1.
- 2-Acyl-sn-glycero-3-phosphoglycerol (n-C16:0) + ATP + Hexadecanoate (n-C16:0) => AMP + Phosphatidylglycerol (dihexadecanoyl, n-C16:0) + Diphosphate in the cytosol. 2-acyl-glycerophospho-glycerol acyltransferase (n-C16:0), encoded by WP_067363618.1 or WP_067383238.1.
- 2-Acyl-sn-glycero-3-phosphoethanolamine (n-C18:0) + H2O => Sn-Glycero-3-phosphoethanolamine + H+ + Octadecanoate (n-C18:0) in the cytosol. Lysophospholipase L2 (2-acylglycerophosphoethanolamine, n-C18:0) (EC 3.1.1.5), encoded by WP_067373327.1.
- H2O + 1,2-dihexadecanoyl-sn-glycerol 3-phosphate => 1,2-Diacyl-sn-glycerol (dihexadecanoyl, n-C16:0) + Phosphate in the periplasm. Phosphatidate phosphatase (periplasmic, n-C16:0) (EC 3.1.3.4), no gene assigned.
- H2O + 1,2-dioctadecanoyl-sn-glycerol 3-phosphate => 1,2-Diacyl-sn-glycerol (dioctadecanoyl, n-C18:0) + Phosphate in the periplasm. Phosphatidate phosphatase (periplasmic, n-C18:0), no gene assigned.
- H2O + Phosphatidylglycerophosphate (dihexadecanoyl, n-C16:0) => Phosphatidylglycerol (dihexadecanoyl, n-C16:0) + Phosphate in the periplasm. Phosphatidylglycerol phosphate phosphatase (periplasm, n-C16:0) (EC 3.1.3.27), no gene assigned.
- H2O + Phosphatidylglycerol (dihexadecanoyl, n-C16:0) => 2-Acyl-sn-glycero-3-phosphoglycerol (n-C16:0) + H+ + Hexadecanoate (n-C16:0) in the periplasm. Phospholipase A1 (phosphatidylglycerol, n-C16:0) (periplasm), no gene assigned.
- H2O + Phosphatidylglycerol (dihexadecanoyl, n-C16:0) => 1-Acyl-sn-glycero-3-phosphoglycerol (n-C16:0) + H+ + Hexadecanoate (n-C16:0) in the periplasm. Phospholipase A2 (phosphatidylglycerol, n-C16:0) (periplasm), no gene assigned.
- 1-Acyl-sn-glycero-3-phosphoglycerol (n-C16:0) + H2O => Glycerophosphoglycerol + H+ + Hexadecanoate (n-C16:0) in the periplasm. Lysophospholipase L1 (2-acylglycerophosphoglycerol, n-C16:0) (periplasm), no gene assigned.
- H2O + 1,2-ditetradec-7-enoyl-sn-glycerol 3-phosphate => 2-tetradec-7-enoyl-sn-glycerol 3-phosphate + Tetradecenoate (n-C14:1) in the periplasm. Phospholipase A1 (phosphatidate, n-C14:1) (periplasm) (EC 3.1.1.32), no gene assigned.
- H2O + 1,2-dihexadec-9-enoyl-sn-glycerol 3-phosphate => 2-hexadec-9-enoyl-sn-glycerol 3-phosphate + Hexadecenoate (n-C16:1) in the periplasm. Phospholipase A1 (phosphatidate, n-C16:1) (periplasm), no gene assigned.
- H2O + Phosphatidylethanolamine (didodecanoyl, n-C12:0) => 2-Acyl-sn-glycero-3-phosphoethanolamine (n-C12:0) + Dodecanoate (n-C12:0) + H+ in the periplasm. Phospholipase A1 (phosphatidylethanolamine, n-C12:0) (periplasm), no gene assigned.
- H2O + Phosphatidylethanolamine (ditetradecanoyl, n-C14:0) => 2-Acyl-sn-glycero-3-phosphoethanolamine (n-C14:0) + H+ + Tetradecanoate (n-C14:0) in the periplasm. Phospholipase A1 (phosphatidylethanolamine, n-C14:0) (periplasm), no gene assigned.
- H2O + Phosphatidylethanolamine (ditetradec-7-enoyl, n-C14:1) => 2-Acyl-sn-glycero-3-phosphoethanolamine (n-C14:1) + H+ + Tetradecenoate (n-C14:1) in the periplasm. Phospholipase A1 (phosphatidylethanolamine, n-C14:1) (periplasm), no gene assigned.
- H2O + Phosphatidylethanolamine (dihexadecanoyl, n-C16:0) => 2-Acyl-sn-glycero-3-phosphoethanolamine (n-C16:0) + H+ + Hexadecanoate (n-C16:0) in the periplasm. Phospholipase A1 (phosphatidylethanolamine, n-C16:0) (periplasm) (EC 3.1.1.32), no gene assigned.
- H2O + Phosphatidylethanolamine (dihexadec-9enoyl, n-C16:1) => 2-Acyl-sn-glycero-3-phosphoethanolamine (n-C16:1) + H+ + Hexadecenoate (n-C16:1) in the periplasm. Phospholipase A1 (phosphatidylethanolamine, n-C16:1) (periplasm), no gene assigned.
- H2O + Phosphatidylethanolamine (dioctadecanoyl, n-C18:0) => 2-Acyl-sn-glycero-3-phosphoethanolamine (n-C18:0) + H+ + Octadecanoate (n-C18:0) in the periplasm. Phospholipase A1 (phosphatidylethanolamine, n-C18:0) (periplasm) (EC 3.1.1.32), no gene assigned.
- H2O + Phosphatidylethanolamine (dioctadec-11-enoyl, n-C18:1) => 2-Acyl-sn-glycero-3-phosphoethanolamine (n-C18:1) + H+ + Octadecenoate (n-C18:1) in the periplasm. Phospholipase A1 (phosphatidylethanolamine, n-C18:1) (periplasm), no gene assigned.
- H2O + Phosphatidylglycerol (didodecanoyl, n-C12:0) => 2-Acyl-sn-glycero-3-phosphoglycerol (n-C12:0) + Dodecanoate (n-C12:0) + H+ in the periplasm. Phospholipase A1 (phosphatidylglycerol, n-C12:0) (periplasm), no gene assigned.
- H2O + Phosphatidylglycerol (ditetradecanoyl, n-C14:0) => 2-Acyl-sn-glycero-3-phosphoglycerol (n-C14:0) + H+ + Tetradecanoate (n-C14:0) in the periplasm. Phospholipase A1 (phosphatidylglycerol, n-C14:0) (periplasm), no gene assigned.
- H2O + Phosphatidylglycerol (ditetradec-7-enoyl, n-C14:1) => 2-Acyl-sn-glycero-3-phosphoglycerol (n-C14:1) + H+ + Tetradecenoate (n-C14:1) in the periplasm. Phospholipase A1 (phosphatidylglycerol, n-C14:1) (periplasm), no gene assigned.
- H2O + Phosphatidylglycerol (dihexadec-9-enoyl, n-C16:1) => 2-Acyl-sn-glycero-3-phosphoglycerol (n-C16:1) + H+ + Hexadecenoate (n-C16:1) in the periplasm. Phospholipase A1 (phosphatidylglycerol, n-C16:1) (periplasm), no gene assigned.
- H2O + Phosphatidylglycerol (dioctadecanoyl, n-C18:0) => 2-Acyl-sn-glycero-3-phosphoglycerol (n-C18:0) + H+ + Octadecanoate (n-C18:0) in the periplasm. Phospholipase A1 (phosphatidylglycerol, n-C18:0) (periplasm), no gene assigned.
- H2O + Phosphatidylglycerol (dioctadec-11-enoyl, n-C18:1) => 2-Acyl-sn-glycero-3-phosphoglycerol (n-C18:1) + H+ + Octadecenoate (n-C18:1) in the periplasm. Phospholipase A1 (phosphatidylglycerol, n-C18:1) (periplasm), no gene assigned.
- H2O + 1,2-didodecanoyl-sn-glycerol 3-phosphate => 1-dodecanoyl-sn-glycerol 3-phosphate + Dodecanoate (n-C12:0) + H+ in the periplasm. Phospholipase A2 (phosphatidate, n-C12:0) (periplasm) (EC 3.1.1.4), no gene assigned.
- 1-dodecanoyl-sn-glycerol 3-phosphate + H2O => Dodecanoate (n-C12:0) + Glycerol 3-phosphate + H+ in the periplasm. Lysophospholipase L1 (2-acylglycerophosphotidate, n-C12:0) (periplasm) (EC 3.1.1.5), no gene assigned.
- H2O + 1,2-ditetradecanoyl-sn-glycerol 3-phosphate => 1-tetradecanoyl-sn-glycerol 3-phosphate + H+ + Tetradecanoate (n-C14:0) in the periplasm. Phospholipase A2 (phosphatidate, n-C14:0) (periplasm) (EC 3.1.1.4), no gene assigned.
- 1-tetradecanoyl-sn-glycerol 3-phosphate + H2O => Glycerol 3-phosphate + H+ + Tetradecanoate (n-C14:0) in the periplasm. Lysophospholipase L1 (2-acylglycerophosphotidate, n-C14:0) (periplasm) (EC 3.1.1.5), no gene assigned.
- H2O + 1,2-dioctadec-11-enoyl-sn-glycerol 3-phosphate => 1-octadec-11-enoyl-sn-glycerol 3-phosphate + H+ + Octadecenoate (n-C18:1) in the periplasm. Phospholipase A2 (phosphatidate, n-C18:1) (periplasm), no gene assigned.
- 1-octadec-11-enoyl-sn-glycerol 3-phosphate + H2O => Glycerol 3-phosphate + H+ + Octadecenoate (n-C18:1) in the periplasm. Lysophospholipase L1 (2-acylglycerophosphotidate, n-C18:1) (periplasm), no gene assigned.